# Lipid metabolism > fatty acid biosynthesis > plastidial fatty acid synthase (ptFAS) system

Organism: Punica granatum
Source: MapMan bin assignment (PLAZA 5.0)

Lipid metabolism > fatty acid biosynthesis > plastidial fatty acid synthase (ptFAS) system > acyl carrier protein (ptACP) (4):
- PGR004G0212
- PGR031G0496
- PGR102G0576
- PGR119G0589

Lipid metabolism > fatty acid biosynthesis > plastidial fatty acid synthase (ptFAS) system > ketoacyl-ACP synthase (ptKAS) activities (4):
PGR031G3230 PGR042G2869 PGR083G0995 PGR142G0280

Lipid metabolism > fatty acid biosynthesis > plastidial fatty acid synthase (ptFAS) system > hydroxyacyl-ACP dehydratase (ptHD) (2):
- PGR102G0128
- PGR142G1162

Lipid metabolism > fatty acid biosynthesis > plastidial fatty acid synthase (ptFAS) system > ketoacyl-ACP reductase (KAR) (1):
- PGR102G2248

Lipid metabolism > fatty acid biosynthesis > plastidial fatty acid synthase (ptFAS) system > enoyl-ACP reductase (ER) (2):
- PGR004G0507
- PGR119G0948

Lipid metabolism > fatty acid biosynthesis > plastidial fatty acid synthase (ptFAS) system > elongation of exogenous fatty acid chains (1):
PGR083G2335

Lipid metabolism > fatty acid biosynthesis > plastidial fatty acid synthase (ptFAS) system > termination of fatty acid chains (5):
- PGR083G0160
- PGR083G1241
- PGR102G3109
- PGR142G2222
- PGR142G3021

Identifier: 5.1.4
Parent bin: Lipid metabolism > fatty acid biosynthesis
Child terms with annotated genes: Lipid metabolism > fatty acid biosynthesis > plastidial fatty acid synthase (ptFAS) system > acyl carrier protein (ptACP) (4); Lipid metabolism > fatty acid biosynthesis > plastidial fatty acid synthase (ptFAS) system > ketoacyl-ACP synthase (ptKAS) activities (4); Lipid metabolism > fatty acid biosynthesis > plastidial fatty acid synthase (ptFAS) system > hydroxyacyl-ACP dehydratase (ptHD) (2); Lipid metabolism > fatty acid biosynthesis > plastidial fatty acid synthase (ptFAS) system > ketoacyl-ACP reductase (KAR) (1); Lipid metabolism > fatty acid biosynthesis > plastidial fatty acid synthase (ptFAS) system > enoyl-ACP reductase (ER) (2); Lipid metabolism > fatty acid biosynthesis > plastidial fatty acid synthase (ptFAS) system > elongation of exogenous fatty acid chains (1); Lipid metabolism > fatty acid biosynthesis > plastidial fatty acid synthase (ptFAS) system > termination of fatty acid chains (5)
